Cysteine Metabolism in Pseudomonas aestusnigri VGXO14
Subsystem of EMBL GEMs Pseudomonas aestusnigri VGXO14, a genome-scale metabolic model of Pseudomonas aestusnigri VGXO14. It holds 12 reactions and 20 genes.
The model file names no subsystems; reactions are grouped by the subsystem or pathway that their identifiers have in BiGG, VMH, KEGG or MetaCyc, so a group may be only a fragment of its pathway.

1. Alanyl aminopeptidase (cys-gly) (AMPTASECG), EC 3.4.13.18
   Cys-Gly + H2O → L-Cysteine + Glycine  (cytosol)
   Genes: WP_088273199.1 or WP_088274054.1 or WP_088274717.1

2. Cysteine Desulfhydrase (CYSDS), EC 4.4.1.8
   L-Cysteine + H2O → Hydrogen sulfide + Ammonium + Pyruvate  (cytosol)
   Genes: QUD69_RS15775 [WP_088275419_1]

3. Cysteine synthase (CYSS), EC 2.5.1.65
   O-Acetyl-L-serine + Hydrogen sulfide → Acetate + L-Cysteine + H+  (cytosol)
   Genes: WP_088273360.1 or WP_088275124.1

4. Cysteine desulfurase (CYSDSF)
   L-Cysteine → L-Alanine + Sulfur  (cytosol)
   Genes: WP_088274717.1

5. Sulfate adenyltransferase (SADT2), EC 2.7.7.4
   ATP + GTP + H2O + Sulfate → Adenosine 5'-phosphosulfate + GDP + Phosphate + Diphosphate  (cytosol)
   Genes: WP_088276820.1 or (cysD [WP_088273256_1] and WP_088276083.1)

6. Adenylyl-sulfate kinase (ADSK), EC 2.7.1.25
   Adenosine 5'-phosphosulfate + ATP → ADP + H+ + 3'-Phosphoadenylyl sulfate  (cytosol)
   Genes: WP_088273738.1

7. Phosphoadenylyl-sulfate reductase (thioredoxin) (PAPSR), EC 1.8.4.8
   3'-Phosphoadenylyl sulfate + Reduced thioredoxin → 2 H+ + Adenosine 3',5'-bisphosphate + Sulfite + Oxidized thioredoxin  (cytosol)
   Genes: WP_088273379.1 or trxA [WP_088276202_1]

8. 3',5'-bisphosphate nucleotidase (BPNT), EC 3.1.3.7
   H2O + Adenosine 3',5'-bisphosphate → AMP + Phosphate  (cytosol)
   Genes: WP_088273702.1 or WP_088273729.1

9. Phosphoadenylyl-sulfate reductase (glutaredoxin) (PAPSR2), EC 1.8.4.8
   Glutaredoxin (reduced) + 3'-Phosphoadenylyl sulfate → Glutaredoxin (oxidized) + 2 H+ + Adenosine 3',5'-bisphosphate + Sulfite  (cytosol)
   Genes: grxD [WP_088273791_1] or WP_088276185.1

10. Serine O-acetyltransferase (SERAT), EC 2.3.1.30
   Acetyl-CoA + L-Serine ⇌ O-Acetyl-L-serine + CoA  (cytosol)
   Genes: WP_088274334.1 or WP_088274715.1 or WP_088275687.1

11. O-acetyl-L-serine sulfhydrylase (SLCYSS), EC 2.5.1.47
   O-Acetyl-L-serine + Thiosulfate → Acetate + S-Sulfo-L-cysteine  (cytosol)
   Genes: WP_088273566.1

12. S-sulfo-L-cysteine sulfite lyase (SCYSSL)
   2 Reduced glutathione + S-Sulfo-L-cysteine → L-Cysteine + Oxidized glutathione + H+ + Sulfite  (cytosol)